A KEGG organism pathway
Organism: Pseudomonas wenzhouensis (Prokaryotes > Bacteria > other Gammaproteobacteria > Pseudomonas)
Genes are placed on KEGG's reference pathway by orthology. The organism may not use every step.

[Genes]
J7655_06160: peptidylprolyl isomerase [K03767; EC 5.2.1.8]

This pathway is Viral life cycle - HIV-1 - Pseudomonas wenzhouensis.
KEGG pathway pwz03250
Class: Genetic Information Processing > Information processing in viruses
